One subsystem of EMBL GEMs Halomonas huangheensis BJGMM B45, a genome-scale metabolic model of Halomonas huangheensis BJGMM B45: 11 reactions and 16 genes.
The model file names no subsystems; reactions are grouped by the subsystem or pathway that their identifiers have in BiGG, VMH, KEGG or MetaCyc, so a group may be only a fragment of its pathway.

1. Glucose 6-phosphate dehydrogenase, EC 1.1.1.49
   D-Glucose 6-phosphate + Nicotinamide adenine dinucleotide phosphate <-> 6-phospho-D-glucono-1,5-lactone + H+ + Nicotinamide adenine dinucleotide phosphate - reduced  (cytosol)
   Genes: WP_021818403.1

2. 6-phosphogluconolactonase, EC 3.1.1.31
   6-phospho-D-glucono-1,5-lactone + H2O -> 6-Phospho-D-gluconate + H+  (cytosol)
   Genes: WP_021818404.1 or WP_021819680.1

3. 6-phosphogluconate dehydratase, EC 4.2.1.12
   6-Phospho-D-gluconate -> 2-Dehydro-3-deoxy-D-gluconate 6-phosphate + H2O  (cytosol)
   Genes: WP_021820159.1

4. 2-dehydro-3-deoxy-phosphogluconate aldolase, EC 4.1.2.55
   2-Dehydro-3-deoxy-D-gluconate 6-phosphate -> Glyceraldehyde 3-phosphate + Pyruvate  (cytosol)
   Genes: WP_021818405.1

5. Transaldolase, EC 2.2.1.2
   Glyceraldehyde 3-phosphate + Sedoheptulose 7-phosphate <-> D-Erythrose 4-phosphate + D-Fructose 6-phosphate  (cytosol)
   Genes: WP_021818306.1

6. Transketolase, EC 2.2.1.1
   D-Erythrose 4-phosphate + D-Xylulose 5-phosphate <-> D-Fructose 6-phosphate + Glyceraldehyde 3-phosphate  (cytosol)
   Genes: WP_056932989.1 or WP_056933012.1 or (WP_021820542.1 and WP_051995802.1) or (WP_031207040.1 and WP_031207041.1)

7. Transketolase, EC 2.2.1.1
   Alpha-D-Ribose 5-phosphate + D-Xylulose 5-phosphate <-> Glyceraldehyde 3-phosphate + Sedoheptulose 7-phosphate  (cytosol)
   Genes: WP_056932989.1 or WP_056933012.1 or (WP_021820542.1 and WP_051995802.1) or (WP_031207040.1 and WP_031207041.1)

8. Glucose 6 phosphate isomerase, EC 5.3.1.9
   D-Glucose 6-phosphate <-> Beta D glucose 6 phosphate  (cytosol)
   Genes: WP_031207914.1

9. Beta-D-Glucose-6-phosphate NADP+ 1-oxoreductase, EC 1.1.1.49
   Nicotinamide adenine dinucleotide phosphate + Beta D glucose 6 phosphate -> 6-phospho-D-glucono-1,5-lactone + H+ + Nicotinamide adenine dinucleotide phosphate - reduced  (cytosol)
   Genes: WP_021818403.1

10. Ribose-5-phosphate isomerase, EC 5.3.1.6
   Alpha-D-Ribose 5-phosphate <-> D-Ribulose 5-phosphate  (cytosol)
   Genes: WP_021818307.1 or WP_021819545.1

11. Ribulose 5-phosphate 3-epimerase, EC 5.1.3.1
   D-Ribulose 5-phosphate <-> D-Xylulose 5-phosphate  (cytosol)
   Genes: WP_021820348.1

Genes: WP_021818405.1, WP_021820159.1, WP_021818403.1, WP_031207914.1, WP_021818404.1, WP_021819680.1, WP_021820348.1, WP_021818307.1, WP_021819545.1, WP_021818306.1, WP_056932989.1, WP_056933012.1, WP_021820542.1, WP_051995802.1, WP_031207040.1, WP_031207041.1

Subsystem: Pentose phosphate pathway